Organism: Sequoiadendron giganteum
Source: MapMan bin assignment (PLAZA 5.0)

Genes assigned to this bin (1):
- SEGI_38041

MapMan bin: Chromatin organisation > nucleosome remodeling > other chromatin remodeling activities > SMARCAL1-like group > chromatin remodeling factor (SMARCAL1)
Identifier: 12.4.8.4.1
Parent bin: Chromatin organisation > nucleosome remodeling > other chromatin remodeling activities > SMARCAL1-like group
